Cytoskeleton organisation > microfilament network > actin polymerisation > formin actin filament elongation factor activities > group-I formin
Hordeum vulgare, MapMan bin assignment (PLAZA 5.0)

Identifier: 20.2.2.6.1
Parent bin: Cytoskeleton organisation > microfilament network > actin polymerisation > formin actin filament elongation factor activities

Genes assigned to this bin (11):
- Horvu_MOREX_1H01G015100
- Horvu_MOREX_1H01G502000
- Horvu_MOREX_2H01G042500
- Horvu_MOREX_2H01G236700
- Horvu_MOREX_2H01G291900
- Horvu_MOREX_2H01G482100
- Horvu_MOREX_3H01G555800
- Horvu_MOREX_4H01G399000
- Horvu_MOREX_5H01G467700
- Horvu_MOREX_6H01G174300
- Horvu_MOREX_6H01G478400
